EMBL GEMs Desulfotomaculum thermosubterraneum DSM 16057: genome-scale metabolic model of Desulfotomaculum thermosubterraneum DSM 16057
Built automatically with CarveMe from the RefSeq genome (Machado et al. 2018, PMID 30192979).

The model has 1324 reactions, 1003 metabolites and 651 genes. Metabolites by compartment: cytosol 761, periplasm 125, extracellular space 117.
The model file names no subsystems; reactions are grouped by the subsystem or pathway that their identifiers have in BiGG, VMH, KEGG or MetaCyc, so a group may be only a fragment of its pathway.

Subsystems (reactions, genes):
- Exchange and demand reactions: 122, 0
- Cofactor and Prosthetic Group Biosynthesis: 112, 82
- Cell Envelope Biosynthesis: 111, 38
- Glycerophospholipid metabolism: 106, 11
- Nucleotide Salvage Pathway: 83, 37
- Transport, Inner Membrane: 77, 24
- Alternate Carbon Metabolism: 61, 66
- Membrane Lipid Metabolism: 49, 25
- Transport: 47, 45
- Transport, extracellular: 32, 20
- Arginine and proline metabolism: 30, 27
- Inorganic Ion Transport and Metabolism: 28, 16
- Transport, Outer Membrane Porin: 24, 0
- Purine and Pyrimidine Biosynthesis: 23, 25
- Reactions with no subsystem: 23, 22
- Tyrosine, Tryptophan, and Phenylalanine Metabolism: 22, 34
- Valine, leucine, and isoleucine metabolism: 17, 16
- Glycolysis / Gluconeogenesis: 16, 24
- Murein Recycling: 15, 10
- Folate Metabolism: 15, 17
- Threonine and Lysine Metabolism: 14, 14
- Murein Biosynthesis: 13, 5
- Histidine metabolism: 13, 13
- Transport, Outer Membrane: 11, 0
- Cysteine Metabolism: 11, 13
- Amino Acid Metabolism: 10, 8
- Oxidative Phosphorylation: 10, 8
- Vitamins and Cofactor Biosynthesis: 8, 7
- Energy Metabolism: 8, 16
- Pyruvate metabolism: 7, 12
- Citric Acid Cycle: 7, 11
- Methionine Metabolism: 7, 6
- Alanine and Aspartate Metabolism: 7, 10
- Pentose phosphate pathway: 7, 6
- Amino acids and related molecules: 7, 7
- Lipids: 6, 6
- Lysine metabolism: 6, 3
- Glycine and Serine Metabolism: 6, 8
- Anaplerotic Reactions: 6, 4
- Central Metabolism: 5, 6
- Aromatic Compounds Degradation, B Ketoadipate pathway: 5, 1
- Butanoate metabolism: 5, 4
- Methylglyoxal Metabolism: 5, 4
- Glutamate metabolism: 5, 11
- NAD Metabolism: 5, 4
- Tyrosine metabolism: 4, 3
- Nucleotide Metabolism: 4, 4
- TCA cycle: 4, 7
- Aromatic Compound degradation: 4, 2
- Wood Ljungadhl Pathway: 4, 13
- Valine, leucine and isoleucine degradation: 4, 4
- Nitrogen metabolism: 4, 4
- 4 hydroxyphenylacetate catabolism: 3, 2
- Fatty Acid Degradation: 3, 7
- Riboflavin metabolism: 3, 3
- Sulfur metabolism: 3, 1
- Fatty acid activation: 3, 3
- Fatty Acid Metabolism: 3, 0
- Galactose metabolism: 3, 1
- Glyoxylate and dicarboxylate metabolism: 3, 2
- Glycine, serine, alanine, and threonine metabolism: 3, 2
- Glycolysis: 2, 2
- Propanoate metabolism: 2, 6
- Nucleotides: 2, 2
- Glycerolipid metabolism: 2, 4
- Tryptophan metabolism: 2, 3
- Alternate Carbon and Nitrogen source, Amines and Polyamines Metabolism: 2, 1
- Other Amino Acid Metabolism: 2, 2
- cyanophycin metabolism: 2, 2
- Pyrimidine metabolism: 2, 2
- Folate biosynthesis: 2, 3
- Fructose and mannose metabolism: 2, 3
- Glycine, serine and threonine metabolism: 2, 5
- Putative Transporters: 2, 1
- Biomass and maintenance functions: 2, 3
- Benzoate degradation: 1, 1
- Urea cycle and metabolism of amino groups: 1, 0
- Aminosugars metabolism: 1, 1
- Alternate Carbon, Butanediol Metabolism: 1, 3
- Ubiquinone Biosynthesis: 1, 1
- Other function: 1, 1
- Secondary transporters: 1, 0
- Methane metabolism: 1, 2
- Phosphate and sulfur: 1, 0
- Iron uptake and metabolism: 1, 0
- Membrane bioenergetics: 1, 1
- One carbon pool by folate: 1, 1
- Glyoxylate Metabolism: 1, 0
- Nitrite metabolism: 1, 1
- Terpenoid backbone biosynthesis: 1, 1
- Citrate cycle (TCA cycle): 1, 1
- Anaplerotic Pathway: 1, 3
- 1 2 Propanediol Catabolism: 1, 1
- Respiratory chain: 1, 0
- Nicotinate and nicotinamide metabolism: 1, 1
- Purine metabolism: 1, 1
- Other: 1, 0
- Nitrate Reduction Pathway: 1, 0
- Nucleotides and nucleic acids: 1, 1
- Vitamin B6 metabolism: 1, 1
- Raffinose Metabolism: 1, 1
- Alanine, aspartate and glutamate metabolism: 1, 1
- SUCC transport: 1, 1
- Photosynthesis: 1, 2
- SUC transport: 1, 0
- Lipopolysaccharide biosynthesis: 1, 1
- Cofactor and Prosthetic Group Metabolism: 1, 0
- ATP-driven transport: 1, 5
- Aminosugar metabolism: 1, 1

Biomass reaction Biomass reaction: 0.000215957 10-Formyltetrahydrofolate + 0.497466 L-Alanine + 0.000215957 S-Adenosyl-L-methionine + 0.286451 L-Arginine + 0.233442 L-Asparagine + 0.233442 L-Aspartate + 52.4155 ATP + 0.00504062 Calcium + 0.00504062 Chloride + 0.000557809 Coenzyme A + 9.68419e-05 Co2+ + 0.129292 CTP + 0.000686609 Cu2+ + 0.0886878 L-Cysteine + 0.0253397 DATP + 0.0261638 DCTP + 0.0261638 DGTP + 0.0253397 DTTP + 0.000215957 Flavin adenine dinucleotide oxidized + 0.00650293 Fe2+ + 0.00756142 Fe3+ + 0.254849 L-Glutamine + 0.254849 L-Glutamate + 0.59329 Glycine + 0.208303 GTP + 47.0666 H2O + 0.0917461 L-Histidine + 0.281354 L-Isoleucine + 0.189029 Potassium + 0.436303 L-Leucine + 0.332324 L-Lysine + 0.148832 L-Methionine + 0.00840103 Magnesium + 0.000215957 5,10-Methylenetetrahydrofolate + 0.000669178 Mn2+ + 9.68419e-05 Menaquinol 8 + 0.00177318 Nicotinamide adenine dinucleotide + 0.000432883 Nicotinamide adenine dinucleotide phosphate + 0.179414 L-Phenylalanine + 0.214074 L-Proline + 0.000215957 Pyridoxal 5'-phosphate + 0.000215957 Riboflavin + 0.208977 L-Serine + 0.004201 Sulfate + 0.000215957 5,6,7,8-Tetrahydrofolate + 0.000215957 Thiamine diphosphate + 0.245675 L-Threonine + 0.0550478 L-Tryptophan + 0.133541 L-Tyrosine + 0.0968419 Undecaprenyl-diphospho-N-acetylmuramoyl-(N-acetylglucosamine)-L-ala-D-glu-meso-2,6-diaminopimeloyl-D-ala-D-ala + 0.139553 UTP + 0.409798 L-Valine + 0.000330231 Zinc => 52.2462 ADP + 52.2462 H+ + 52.242 Phosphate + 0.749462 Diphosphate